Protoporphyrin-IX biosynthesis in Lysobacter soli

Class: Porphyrin-containing compound metabolism. Proteins placed by automatic annotation (unreviewed entries).

Sub-pathway: 5-aminolevulinate from L-glutamyl-tRNA(Glu)
Step 1 of 2: glutamyl-tRNA reductase (EC 1.2.1.70). Genes: hemA (DX912_15540, A0A3D8VA19)
  (S)-4-amino-5-oxopentanoate + tRNA(Glu) + NADP(+) = L-glutamyl-tRNA(Glu) + NADPH + H(+) [RHEA:12344]
Step 2 of 2: glutamate-1-semialdehyde 2,1-aminomutase (EC 5.4.3.8). Genes: hemL (DX912_16095, A0A3D8V8V8)
  (S)-4-amino-5-oxopentanoate = 5-aminolevulinate [RHEA:14265]

Sub-pathway: coproporphyrinogen-III from 5-aminolevulinate
Step 1 of 4: porphobilinogen synthase (EC 4.2.1.24). Genes: DX912_11945 (A0A3D8VD82)
  2 5-aminolevulinate = porphobilinogen + 2 H2O + H(+) [RHEA:24064]
Step 2 of 4: hydroxymethylbilane synthase (EC 2.5.1.61). Genes: hemC (DX912_03730, A0A3D8VH15)
  4 porphobilinogen + H2O = hydroxymethylbilane + 4 NH4(+) [RHEA:13185]
Step 3 of 4: uroporphyrinogen-III synthase (EC 4.2.1.75). Genes: DX912_14000 (A0A3D8VAV1)
  hydroxymethylbilane = uroporphyrinogen III + H2O [RHEA:18965]
Step 4 of 4: uroporphyrinogen decarboxylase (EC 4.1.1.37). Genes: hemE (DX912_11135, A0A3D8VCR3)
  uroporphyrinogen III + 4 H(+) = coproporphyrinogen III + 4 CO2 [RHEA:19865]

Sub-pathway: protoporphyrinogen-IX from coproporphyrinogen-III (AdoMet route)
Step 1 of 1: coproporphyrinogen dehydrogenase (EC 1.3.98.3). Genes: hemN (DX912_09410, A0A3D8VDJ6), hemN (DX912_04400, A0A3D8VH65)
  coproporphyrinogen III + 2 S-adenosyl-L-methionine = protoporphyrinogen IX + 2 5'-deoxyadenosine + 2 L-methionine + 2 CO2 [RHEA:15425]

Sub-pathway: protoporphyrinogen-IX from coproporphyrinogen-III (O2 route)
Step 1 of 1: coproporphyrinogen oxidase (EC 1.3.3.3). Genes: hemF (DX912_11765, A0A3D8VBI3)
  coproporphyrinogen III + O2 + 2 H(+) = protoporphyrinogen IX + 2 CO2 + 2 H2O [RHEA:18257]

Sub-pathway: protoporphyrin-IX from protoporphyrinogen-IX
Step 1 of 1. Genes: DX912_09950 (A0A3D8VC48)
  protoporphyrinogen IX + 3 A = protoporphyrin IX + 3 AH2 [RHEA:62000]
